Pyruvate fermentation to lactate in Xylanimonas allomyrinae

Class: Fermentation. Proteins placed by automatic annotation (unreviewed entries).

Sub-pathway: (S)-lactate from pyruvate
Step 1 of 1: L-lactate dehydrogenase (EC 1.1.1.27). Genes: ldh (ET495_02495, A0A4P6EQD5)
  (S)-lactate + NAD(+) = pyruvate + NADH + H(+) [RHEA:23444]
